Pectin degradation in Frigidibacter albus

Class: Glycan metabolism. Proteins placed by automatic annotation (unreviewed entries).

Sub-pathway: 2-dehydro-3-deoxy-D-gluconate from pectin
Step 4 of 5: 5-dehydro-4-deoxy-D-glucuronate isomerase (EC 5.3.1.17). Genes: kduI (GS660_05000, A0A6L8VDX9)
  5-dehydro-4-deoxy-D-glucuronate = 3-deoxy-D-glycero-2,5-hexodiulosonate [RHEA:23896]
